AGORA2 Blautia luti ERR1022337: Folate metabolism
Organism: Blautia luti ERR1022337
22 reactions and 20 genes.

1. 4-amino-4-deoxychorismate synthase, EC 2.6.1.85
   chorismate + L-glutamine → 4-amino-4-deoxychorismate + L-glutamate  (cytosol)
   Genes: ERR1022337.contigs.RAST.CDS.2558 or ERR1022337.contigs.RAST.CDS.1549 or ERR1022337.contigs.RAST.CDS.2557
   MetaNetX MNXR30623

2. 4-aminobenzoate synthase, EC 4.1.3.38
   4-amino-4-deoxychorismate → 4-Aminobenzoate + proton + Pyruvate  (cytosol)
   Genes: ERR1022337.contigs.RAST.CDS.2556
   MetaNetX MNXR467

3. dihydropteroate synthase, EC 2.5.1.15
   2-Amino-4-hydroxy-6-hydroxymethyl-7,8-dihydropteridine + 4-Aminobenzoate → Dihydropteroate + Water  (cytosol)
   Genes: ERR1022337.contigs.RAST.CDS.688
   MetaNetX MNXR1587

4. dihydrofolate synthase, EC 6.3.2.12
   ATP + Dihydropteroate + L-glutamate → ADP + 7,8-Dihydrofolate + proton + hydrogenphosphate  (cytosol)
   Genes: (ERR1022337.contigs.RAST.CDS.2608 or ERR1022337.contigs.RAST.CDS.3306) and (ERR1022337.contigs.RAST.CDS.3306 or ERR1022337.contigs.RAST.CDS.2608)
   MetaNetX MNXR32670

5. dihydrofolate reductase, EC 1.5.1.3
   7,8-Dihydrofolate + Nicotinamide adenine dinucleotide phosphate ⇌ Folate + Nicotinamide adenine dinucleotide phosphate - reduced  (cytosol)
   Genes: ERR1022337.contigs.RAST.CDS.861
   MetaNetX MNXR2269

6. Dihydrofolate Reductase, EC 1.5.1.3
   7,8-Dihydrofolate + proton + Nicotinamide adenine dinucleotide phosphate - reduced ⇌ Nicotinamide adenine dinucleotide phosphate + 5,6,7,8-Tetrahydrofolate  (cytosol)
   Genes: ERR1022337.contigs.RAST.CDS.861
   Rhea 15012; KEGG R00939; MetaNetX MNXR97401

7. TetrahydrofolateL-glutamate gamma-ligase (ADP-forming), EC 6.3.2.17
   ATP + L-glutamate + 5,6,7,8-Tetrahydrofolate → ADP + proton + hydrogenphosphate + Tetrahydrofolyl-[Glu](2)  (cytosol)
   Genes: (ERR1022337.contigs.RAST.CDS.2608 or ERR1022337.contigs.RAST.CDS.3306) and (ERR1022337.contigs.RAST.CDS.3306 or ERR1022337.contigs.RAST.CDS.2608)
   MetaNetX MNXR82872

8. Formate-Tetrahydrofolate Ligase, EC 6.3.2.17
   ATP + Formate + 5,6,7,8-Tetrahydrofolate → 10-Formyltetrahydrofolate + ADP + hydrogenphosphate  (cytosol)
   Genes: ERR1022337.contigs.RAST.CDS.1583 or ERR1022337.contigs.RAST.CDS.2309
   MetaNetX MNXR2319

9. Folylpolyglutamate Synthetase (10Fthf), EC 6.3.2.17
   10-Formyltetrahydrofolate + ATP + 4 L-glutamate → 10-formyltetrahydrofolate-[Glu](5) + ADP + 3 Water + proton + hydrogenphosphate  (cytosol)
   Genes: (ERR1022337.contigs.RAST.CDS.3306 or ERR1022337.contigs.RAST.CDS.2608) and (ERR1022337.contigs.RAST.CDS.2608 or ERR1022337.contigs.RAST.CDS.3306)
   MetaNetX MNXR81305

10. Methenyltetrahydrofolate Cyclohydrolase, EC 3.5.4.9
   Water + 5,10-Methenyltetrahydrofolate ⇌ 10-Formyltetrahydrofolate + proton  (cytosol)
   Genes: (ERR1022337.contigs.RAST.CDS.1583 or ERR1022337.contigs.RAST.CDS.2309) or (ERR1022337.contigs.RAST.CDS.2311 and ERR1022337.contigs.RAST.CDS.2311)
   Rhea 23703; KEGG R01655; MetaNetX MNXR101748

11. dihydropteroate synthase, EC 2.5.1.15
   2-Amino-4-hydroxy-6-hydroxymethyl-7,8-dihydropteridine diphosphate + 4-Aminobenzoate → Dihydropteroate + Diphosphate  (cytosol)
   Genes: ERR1022337.contigs.RAST.CDS.688
   MetaNetX MNXR69004

12. alkaline phosphatase (Dihydroneopterin), EC 3.1.3.1
   7,8-dihydroneopterin 3-triphosphate(4-) + 3 Water → Dihydroneopterin + 2 proton + 3 hydrogenphosphate  (cytosol)
   Genes: ERR1022337.contigs.RAST.CDS.689
   MetaNetX MNXR603

13. Meso-diaminopimelate D-dehydrogenase, EC 1.4.1.16
   meso-2,6-Diaminoheptanedioate + Water + Nicotinamide adenine dinucleotide phosphate ⇌ proton + L-2-Amino-6-oxopimelate + Nicotinamide adenine dinucleotide phosphate - reduced + Ammonium  (cytosol)
   Genes: ERR1022337.contigs.RAST.CDS.2435
   MetaNetX MNXR93769

14. Formiminotetrahydrofolate Cyclodeaminase (Ec 4.3.1.4), EC 3.2.1.18
   5-Formiminotetrahydrofolate + 2 proton ⇌ 5,10-Methenyltetrahydrofolate + Ammonium  (cytosol)
   Genes: ERR1022337.contigs.RAST.CDS.2310
   MetaNetX MNXR82885

15. Methylenetetrahydrofolate Dehydrogenase (NADP), EC 1.5.1.5
   5,10-Methylenetetrahydrofolate + Nicotinamide adenine dinucleotide phosphate ⇌ 5,10-Methenyltetrahydrofolate + Nicotinamide adenine dinucleotide phosphate - reduced  (cytosol)
   Genes: ERR1022337.contigs.RAST.CDS.2311 and ERR1022337.contigs.RAST.CDS.2311
   Rhea 22815; KEGG R01220; MetaNetX MNXR101749

16. 5-Formethyltetrahydrofolate Cyclo-Ligase, EC 6.3.3.2
   5-formyltetrahydrofolate(2-) + ATP → ADP + 5,10-Methenyltetrahydrofolate + hydrogenphosphate  (cytosol)
   Genes: ERR1022337.contigs.RAST.CDS.1163 or ERR1022337.contigs.RAST.CDS.1164
   Rhea 10491; KEGG R02301; MetaNetX MNXR99668

17. 2-amino-4-hydroxy-6-hydroxymethyldihydropteridine diphosphokinase, EC 2.7.6.3
   2-Amino-4-hydroxy-6-hydroxymethyl-7,8-dihydropteridine + ATP → 2-Amino-4-hydroxy-6-hydroxymethyl-7,8-dihydropteridine diphosphate + AMP + proton  (cytosol)
   Genes: ERR1022337.contigs.RAST.CDS.687
   MetaNetX MNXR55638

18. methylenetetrahydrofolate reductase NADPH2, EC 1.5.1.20
   5-Methyltetrahydrofolate + Nicotinamide adenine dinucleotide phosphate ⇌ 2 proton + 5,10-Methylenetetrahydrofolate + Nicotinamide adenine dinucleotide phosphate - reduced  (cytosol)
   Genes: ERR1022337.contigs.RAST.CDS.1869 or ERR1022337.contigs.RAST.CDS.2299
   MetaNetX MNXR3645

19. GTP 7, 8-8, 9-Dihydrolase, EC 3.5.4.16
   GTP + Water → Formamidopyrimidine nucleoside triphosphate  (cytosol)
   Genes: ERR1022337.contigs.RAST.CDS.690
   MetaNetX MNXR2834

20. Formamidopyrimidine Nucleoside Triphosphate 7, 8-8, 9-Dihydrolase, EC 3.5.4.16
   Formamidopyrimidine nucleoside triphosphate + Water → 2,5-Diaminopyrimidine nucleoside triphosphate + Formate + proton  (cytosol)
   Genes: ERR1022337.contigs.RAST.CDS.690
   MetaNetX MNXR85297

21. GTP 7, 8-8, 9-Dihydrolase, EC 3.5.4.16
   2,5-Diaminopyrimidine nucleoside triphosphate → 2,5-Diamino-6-(5-triphosphoryl-3,4-trihydroxy-2-oxopentyl)- amino-4-oxopyrimidine  (cytosol)
   Genes: ERR1022337.contigs.RAST.CDS.690
   MetaNetX MNXR74388

22. 2-Amino-4-Hydroxy-6- (Erythro-1, 2, 3-Trihydroxypropyl) Dihydropteridine Triphosphate 7, 8-8, 9-Dihydrolase, EC 3.5.4.16
   7,8-dihydroneopterin 3-triphosphate(4-) + Water → 2,5-Diamino-6-(5-triphosphoryl-3,4-trihydroxy-2-oxopentyl)- amino-4-oxopyrimidine  (cytosol)
   Genes: ERR1022337.contigs.RAST.CDS.690
   MetaNetX MNXR74304

Genes: ERR1022337.contigs.RAST.CDS.2556, ERR1022337.contigs.RAST.CDS.2558, ERR1022337.contigs.RAST.CDS.1549, ERR1022337.contigs.RAST.CDS.2557, ERR1022337.contigs.RAST.CDS.689, ERR1022337.contigs.RAST.CDS.2435, ERR1022337.contigs.RAST.CDS.861, ERR1022337.contigs.RAST.CDS.2608, ERR1022337.contigs.RAST.CDS.3306, ERR1022337.contigs.RAST.CDS.688, ERR1022337.contigs.RAST.CDS.2310, ERR1022337.contigs.RAST.CDS.1163, ERR1022337.contigs.RAST.CDS.1164, ERR1022337.contigs.RAST.CDS.1583, ERR1022337.contigs.RAST.CDS.2309, ERR1022337.contigs.RAST.CDS.687, ERR1022337.contigs.RAST.CDS.1869, ERR1022337.contigs.RAST.CDS.2299, ERR1022337.contigs.RAST.CDS.2311, ERR1022337.contigs.RAST.CDS.690